Mannose type O-glycan biosynthesis - Pangasianodon hypophthalmus (striped catfish)
KEGG pathway phyp00515
Organism: Pangasianodon hypophthalmus (striped catfish) (Eukaryotes > Animals > Fishes > Siluriformes)
Genes are placed on KEGG's reference pathway by orthology. The organism may not use every step.
Class: Metabolism > Glycan biosynthesis and metabolism

[O-glycan biosynthesis, mannose type (core M3) (module M00872, complete in this genome)]
Step 1: Dolichyl phosphate D-mannose + [Protein]-L-serine => (Man)1 (Ser/Thr)1. Dolichyl phosphate D-mannose + [Protein]-L-serine <=> Dolichyl phosphate + G13027 (R07620, EC 2.4.1.109). Catalysed by dolichyl-phosphate-mannose-protein mannosyltransferase: pomt1 (113537090), pomt2 (113538583).
Step 2: (Man)1 (Ser/Thr)1 => (GlcNAc)1 (Man)1 (Ser/Thr)1. UDP-N-acetyl-D-glucosamine + G13027 <=> UDP + G13087 (R11407, EC 2.4.1.312). Catalysed by protein O-mannose beta-1,4-N-acetylglucosaminyltransferase: pomgnt2 (113533743).
Step 3: (GlcNAc)1 (Man)1 (Ser/Thr)1 => O-mannose core M3. G13087 + UDP-N-acetyl-D-galactosamine <=> O-mannose core M3 + UDP (R12292, EC 2.4.1.313). Catalysed by beta-1,3-N-acetylgalactosaminyltransferase 2: b3galnt2 (113541960).
Step 4: O-mannose core M3 => Phospho-core M3. O-mannose core M3 + ATP <=> Phospho-core M3 + ADP (R12293, EC 2.7.1.183). Catalysed by glycoprotein-mannosyl O6-kinase: pomk (113542784).
Step 5: New starting compound: CTP + D-Ribitol 5-phosphate => CDP-ribitol. CTP + D-Ribitol 5-phosphate <=> Diphosphate + CDP-ribitol (R02921, EC 2.7.7.40). Catalysed by D-ribitol-5-phosphate cytidylyltransferase: crppa (113539387).
Step 6: CDP-ribitol + Phospho-core M3 => (GalNAc)1 (GlcNAc)1 (Man)1 (Rib-ol)1 (P)2 (Ser/Thr)1. Phospho-core M3 + CDP-ribitol <=> G13093 + CMP (R12294, EC 2.7.8.-). Catalysed by fukutin: fktn (113531400).
Step 7: (GalNAc)1 (GlcNAc)1 (Man)1 (Rib-ol)1 (P)2 (Ser/Thr)1 => (GalNAc)1 (GlcNAc)1 (Man)1 (Rib-ol)2 (P)3 (Ser/Thr)1. G13093 + CDP-ribitol <=> G13094 + CMP (R12295, EC 2.7.8.-). Catalysed by fukutin-related protein: fkrp (113544649).
Step 8: (GalNAc)1 (GlcNAc)1 (Man)1 (Rib-ol)2 (P)3 (Ser/Thr)1 => (GalNAc)1 (GlcNAc)1 (Man)1 (Rib-ol)2 (Xyl)1 (P)3 (Ser/Thr)1. UDP-D-xylose + G13094 <=> UDP + G13095 (R12244, EC 2.4.2.61). Catalysed by alpha-dystroglycan beta1,4-xylosyltransferase: rxylt1 (113534283).
Step 9: (GalNAc)1 (GlcNAc)1 (Man)1 (Rib-ol)2 (Xyl)1 (P)3 (Ser/Thr)1 => (GalNAc)1 (GlcA)1 (GlcNAc)1 (Man)1 (Rib-ol)2 (Xyl)1 (P)3 (Ser/Thr)1. G13095 + UDP-D-glucuronate <=> G13096 + UDP (R12296, EC 2.4.1.-). Catalysed by beta-1,4-glucuronyltransferase 1: b4gat1 (113539856).
Step 10: (GalNAc)1 (GlcA)1 (GlcNAc)1 (Man)1 (Rib-ol)2 (Xyl)1 (P)3 (Ser/Thr)1 => (GalNAc)1 (GlcA)1 (GlcNAc)1 (Man)1 (Rib-ol)2 (Xyl)2 (P)3 (Ser/Thr)1. G13096 + UDP-D-xylose <=> G13097 + UDP (R12297, EC 2.4.2.-). Catalysed by glycosyltransferase-like protein LARGE: 113531742, 113532299.
Step 11: (GalNAc)1 (GlcA)1 (GlcNAc)1 (Man)1 (Rib-ol)2 (Xyl)2 (P)3 (Ser/Thr)1 => (GalNAc)1 (GlcA)2 (GlcNAc)1 (Man)1 (Rib-ol)2 (Xyl)2 (P)3 (Ser/Thr)1. G13097 + UDP-D-glucuronate <=> G13098 + UDP (R12298, EC 2.4.1.-). Catalysed by glycosyltransferase-like protein LARGE: 113531742, 113532299.

[Further reactions]
* (Man)1 (Ser/Thr)1 => (GlcNAc)1 (Man)1 (Ser/Thr)1. UDP-N-acetyl-D-glucosamine + G13027 <=> UDP + G13026 (R07619, EC 2.4.1.-). Catalysed by beta-1,2-N-acetylglucosaminyltransferase: pomgnt1 (113538502).
* (GlcNAc)1 (Man)1 (Ser/Thr)1 => (GlcNAc)2 (Man)1 (Ser/Thr)1. UDP-N-acetyl-D-glucosamine + G13026 <=> UDP + G13028 (R07621, EC 2.4.1.-). Catalysed by mannosyl alpha-1,6-glycoprotein beta-1,6-N-acetyl-glucosaminyltransferase, isozyme B: 113528345.

[Other genes on the map]
* b3gat1a (113526410): galactosylgalactosylxylosylprotein 3-beta-glucuronosyltransferase 1 [K00735; EC 2.4.1.135]
* b3gat1b (113544801): galactosylgalactosylxylosylprotein 3-beta-glucuronosyltransferase 1-like [K00735; EC 2.4.1.135]
* st3gal3a (113526502): CMP-N-acetylneuraminate-beta-1,4-galactoside alpha-2,3-sialyltransferase isoform X1 [K00781; EC 2.4.3.6]
* st3gal3b (113546447): CMP-N-acetylneuraminate-beta-1,4-galactoside alpha-2,3-sialyltransferase-like isoform X1 [K00781; EC 2.4.3.6]
* 113523898: alpha-(1,3)-fucosyltransferase 9-like [K03663; EC 2.4.1.152]
* 113525258: alpha-(1,3)-fucosyltransferase 9-like [K03663; EC 2.4.1.152]
* fut9a (113533973): alpha-(1,3)-fucosyltransferase 9-like [K03663; EC 2.4.1.152]
* 113541870: alpha-(1,3)-fucosyltransferase 9-like [K03663; EC 2.4.1.152]
* 113546219: alpha-(1,3)-fucosyltransferase 9-like [K03663; EC 2.4.1.152]
* 113543259: galactoside alpha-1,3-fucosyltransferase 4 [K07632; EC 2.4.1.-]
* b4galt1l (113540104): beta-1,4-galactosyltransferase 1 isoform X1 [K07966; EC 2.4.1.22, 2.4.1.90, 2.4.1.38, 2.4.1.-]
* b4galt2 (113540513): beta-1,4-galactosyltransferase 2 [K07967; EC 2.4.1.22, 2.4.1.90, 2.4.1.38, 2.4.1.-]
* b4galt3 (113530669): beta-1,4-galactosyltransferase 3 isoform X1 [K07968; EC 2.4.1.90, 2.4.1.38, 2.4.1.-]
* chst10 (113537239): carbohydrate 3-sulfotransferase 10 [K09674; EC 2.8.2.-]
* b3gat2 (113540398): galactosylgalactosylxylosylprotein 3-beta-glucuronosyltransferase 2 [K10157; EC 2.4.1.135]

[Modules complete in this genome]
* O-glycan biosynthesis, mannose type (core M3) (M00872)
